7,8-dihydroneopterin triphosphate biosynthesis in Bison bison bison

Class: Cofactor biosynthesis. Proteins placed by automatic annotation (unreviewed entries).

Sub-pathway: 7,8-dihydroneopterin triphosphate from GTP
Step 1 of 1: GTP cyclohydrolase I (EC 3.5.4.16). Genes: GCH1 (A0A6P3HTX3)
  GTP + H2O = 7,8-dihydroneopterin 3'-triphosphate + formate + H(+) [RHEA:17473]
